Pathway: D-Amino acid metabolism - Sinorhizobium fredii HH103
KEGG pathway sfh00470
Organism: Sinorhizobium fredii HH103 (Prokaryotes > Bacteria > Alphaproteobacteria > Sinorhizobium)
Derived from the reference map by orthology, which does not show that the pathway is active here.
Class: Metabolism > Metabolism of other amino acids

Hydroxyproline degradation, trans-4-hydroxy-L-proline => 2-oxoglutarate (module M00948, partly present):
Step 1: Hydroxyproline <=> cis-4-Hydroxy-D-proline (R03296, EC 5.1.1.8). Catalysed by 4-hydroxyproline epimerase: SFHH103_05091.
Step 2: cis-4-Hydroxy-D-proline => 1-Pyrroline-4-hydroxy-2-carboxylate. Reaction R11428. No gene is listed for this step.
Step 3: 1-Pyrroline-4-hydroxy-2-carboxylate => 2,5-Dioxopentanoate. 1-Pyrroline-4-hydroxy-2-carboxylate + H2O <=> 2,5-Dioxopentanoate + Ammonia (R02280, EC 3.5.4.22). Catalysed by 1-pyrroline-4-hydroxy-2-carboxylate deaminase: SFHH103_01197.
Step 4: 2,5-Dioxopentanoate => 2-Oxoglutarate. Reaction R00264. No gene is listed for this step.

Further reactions:
D-Ornithine <=> 5-Amino-2-oxopentanoic acid. D-Ornithine + 2-Oxo acid <=> 5-Amino-2-oxopentanoic acid + D-Amino acid (R02459, EC 2.6.1.21). Catalysed by D-alanine transaminase: SFHH103_01186.
D-Arginine <=> 5-Guanidino-2-oxopentanoate. D-Arginine + 2-Oxo acid <=> 5-Guanidino-2-oxopentanoate + D-Amino acid (R02924, EC 2.6.1.21). Catalysed by D-alanine transaminase: SFHH103_01186.
L-Alanine <=> D-Alanine (R00401, EC 5.1.1.1). Catalysed by alanine racemase: alr (SFHH103_00809), alr (SFHH103_06561).
D-Alanine <=> Pyruvate. D-Alanine + 2-Oxoglutarate <=> Pyruvate + D-Glutamate (R01148, EC 2.6.1.21). Catalysed by D-alanine transaminase: SFHH103_01186.
D-Alanine => D-Alanyl-D-alanine. ATP + 2 D-Alanine <=> ADP + Orthophosphate + D-Alanyl-D-alanine (R01150, EC 6.3.2.4). Catalysed by D-alanine-D-alanine ligase: ddl (SFHH103_02003).
D-Alanine <=> Pyruvate. D-Amino acid + Pyruvate <=> 2-Oxo acid + D-Alanine (R01344, EC 2.6.1.21). Catalysed by D-alanine transaminase: SFHH103_01186.
L-Aspartate <=> D-Aspartate (R00491, EC 5.1.1.13). Catalysed by aspartate racemase: SFHH103_01918, SFHH103_06500.
D-Glutamine => D-Glutamate. D-Glutamine + H2O <=> D-Glutamate + Ammonia (R01579, EC 3.5.1.2). Catalysed by glutaminase: glsA (SFHH103_01524); phosphoribosylformylglycinamidine synthase subunit PurQ / glutaminase: purQ (SFHH103_01513).
D-Glutamate => 5-Oxo-D-proline. D-Glutamate <=> 5-Oxo-D-proline + H2O (R01583, EC 4.2.1.48). Catalysed by D-glutamate cyclase: SFHH103_04191, SFHH103_04193.
D-Glutamate => UDP-N-acetylmuramoyl-L-alanyl-D-glutamate. ATP + UDP-N-acetylmuramoyl-L-alanine + D-Glutamate <=> ADP + Orthophosphate + UDP-N-acetylmuramoyl-L-alanyl-D-glutamate (R02783, EC 6.3.2.9). Catalysed by UDP-N-acetylmuramoylalanine--D-glutamate ligase: murD (SFHH103_02008).
N-Acetyl-D-glutamate <=> N-Acetyl-L-glutamate (R13097, EC 5.1.1.25). Catalysed by L-Ala-D/L-Glu epimerase / N-acetyl-D-glutamate racemase: SFHH103_01567.
L-Glutamate <=> D-Glutamate (R00260, EC 5.1.1.3). Catalysed by glutamate racemase: murI (SFHH103_01527).
D-Phenylalanine => Phenylpyruvate. D-Phenylalanine + H2O + Quinone <=> Phenylpyruvate + Ammonia + Hydroquinone (R01374, EC 1.4.5.1). Catalysed by D-amino-acid dehydrogenase: SFHH103_02971, dadA (SFHH103_06560).
D-Phenylalanine <=> Phenylpyruvate. D-Phenylalanine + 2-Oxoglutarate <=> Phenylpyruvate + D-Glutamate (R01582, EC 2.6.1.21). Catalysed by D-alanine transaminase: SFHH103_01186.
LL-2,6-Diaminoheptanedioate <=> meso-2,6-Diaminoheptanedioate (R02735, EC 5.1.1.7). Catalysed by diaminopimelate epimerase: dapF (SFHH103_03250).
meso-2,6-Diaminoheptanedioate => L-Lysine. meso-2,6-Diaminoheptanedioate <=> L-Lysine + CO2 (R00451, EC 4.1.1.20). Catalysed by diaminopimelate decarboxylase: lysA (SFHH103_02621), SFHH103_04076.
D-Lysine => 6-Amino-2-oxohexanoate. D-Lysine + 2-Oxo acid <=> 6-Amino-2-oxohexanoate + D-Amino acid (R02851, EC 2.6.1.21). Catalysed by D-alanine transaminase: SFHH103_01186.

Compounds on the reference map, across all species:
Pyruvate; L-Glutamate; 2-Oxoglutarate; Oxaloacetate; Glycine; L-Alanine; L-Lysine; L-Aspartate; L-Arginine; L-Glutamine; L-Serine; L-Methionine; L-Ornithine; L-Phenylalanine; Acetaldehyde; L-Cysteine; D-Alanine; Putrescine; L-Histidine; L-Proline; Phenylpyruvate; L-Threonine; D-Glutamate; D-Aspartate; 5-Aminopentanoate; 2,5-Dioxopentanoate; D-Ornithine; N-Acetyl-L-glutamate; LL-2,6-Diaminoheptanedioate; meso-2,6-Diaminoheptanedioate; UDP-N-acetylmuramoyl-L-alanyl-D-glutamate; D-Lysine; D-Serine; D-Proline; D-Arginine; D-Cysteine; D-Glutamine; D-Threonine; D-Methionine; D-Alanyl-D-alanine; 5-Amino-2-oxopentanoic acid; Hydroxyproline; 4-Methylthio-2-oxobutanoic acid; Bacitracin; Cadaverine; D-Lombricine; 5-Oxo-D-proline; D-Phenylalanine; N-Phospho-D-lombricine; 6-Amino-2-oxohexanoate; 2-Amino-4-oxopentanoic acid; cis-4-Hydroxy-D-proline; 1-Pyrroline-2-carboxylate; 5-Guanidino-2-oxopentanoate; 5-D-Glutamyl-D-glutamyl-peptide; (2R,4S)-2,4-Diaminopentanoate; O-D-Alanyl-poly(ribitol phosphate); 1-Pyrroline-4-hydroxy-2-carboxylate; D-Alanyl-alanyl-poly(glycerolphosphate); (2R,5S)-2,5-Diaminohexanoate; N-Acetyl-D-phenylalanine; 2-Amino-5-oxohexanoate; Linatine; 2-Oxo-4-hydroxy-5-aminovalerate; Pyrrole-2-carboxylate; D-Histidine; Staphylopine; (2S)-2-Amino-4-{[(1R)-1-carboxy-2-(1H-imidazol-4-yl)ethyl]amino}butanoate; N-Acetyl-D-glutamate

Related pathways:
Glycolysis / Gluconeogenesis; Citrate cycle (TCA cycle); Alanine, aspartate and glutamate metabolism; Glycine, serine and threonine metabolism; Cysteine and methionine metabolism; Lysine biosynthesis; Lysine degradation; Arginine and proline metabolism; Histidine metabolism; Phenylalanine metabolism; Peptidoglycan biosynthesis; Pyruvate metabolism
